Organism: Slackia heliotrinireducens DSM 20476. Proteins placed by automatic annotation (unreviewed entries).

Other members. Genes: Shel_17250 (C7N759)

Pathway: L-methionine biosynthesis via salvage pathway (amino-acid biosynthesis) in Slackia heliotrinireducens DSM 20476.
